# Seita.9G419000 targets

Organism: Setaria italica
Source: PlantRegMap
Method: promoter motif matches that lie in conserved elements or pass the FunTFBS conservation filter

Targets with a functional binding site (FunTFBS) (54):
Seita.2G158200, Seita.9G399100, Seita.8G251600, Seita.2G374900, Seita.9G215800, Seita.5G269800, Seita.6G113200, Seita.2G339400, Seita.6G110400, Seita.2G301900, Seita.9G366900, Seita.9G095100, Seita.5G415000, Seita.1G246600, Seita.4G015000, Seita.9G087500, Seita.6G138700, Seita.1G097000, Seita.5G215700, Seita.5G119600, Seita.8G039400, Seita.1G138600, Seita.3G020500, Seita.7G313700, Seita.9G504000,
Seita.5G020900, Seita.8G013700, Seita.1G045700, Seita.5G265500, Seita.9G095000, Seita.9G268200, Seita.7G119400, Seita.2G103800, Seita.9G578500, Seita.5G062800, Seita.3G070100, Seita.5G076100, Seita.9G569500, Seita.1G198200, Seita.1G156500, Seita.2G283500, Seita.8G099500, Seita.2G032300, Seita.7G118700, Seita.5G274100, Seita.6G136800, Seita.9G444300, Seita.9G076000, Seita.9G220800, Seita.3G353000,
Seita.7G057700, Seita.2G161200, Seita.9G376900, Seita.4G100500

Targets with a motif in a conserved element (86):
Seita.1G088500, Seita.1G089800, Seita.1G096100, Seita.1G112900, Seita.1G184500, Seita.1G190500, Seita.1G204600, Seita.1G209100, Seita.1G334500, Seita.2G124200, Seita.2G158000, Seita.2G159400, Seita.2G220800, Seita.2G257600, Seita.2G315900, Seita.2G335900, Seita.2G362800, Seita.2G436300, Seita.3G005900, Seita.3G006000, Seita.3G016700, Seita.3G016800, Seita.3G082700, Seita.3G172600, Seita.3G185800,
Seita.3G271600, Seita.3G273600, Seita.3G294900, Seita.3G327900, Seita.3G344200, Seita.3G385900, Seita.3G391900, Seita.4G029000, Seita.4G169700, Seita.4G174200, Seita.5G016600, Seita.5G058700, Seita.5G113600, Seita.5G124700, Seita.5G125800, Seita.5G144200, Seita.5G158100, Seita.5G275100, Seita.5G315100, Seita.5G369800, Seita.5G376800, Seita.5G451400, Seita.5G453100, Seita.6G005000, Seita.6G062200,
Seita.6G095400, Seita.6G181300, Seita.6G190600, Seita.6G197100, Seita.6G221900, Seita.6G232100, Seita.6G238500, Seita.6G246500, Seita.7G025600, Seita.7G059800, Seita.7G059900, Seita.7G100100, Seita.7G104200, Seita.7G130500, Seita.7G149200, Seita.7G194500, Seita.7G205500, Seita.7G219500, Seita.7G235600, Seita.7G236100, Seita.9G080100, Seita.9G081500, Seita.9G088700, Seita.9G101000, Seita.9G119900,
Seita.9G329200, Seita.9G372000, Seita.9G444500, Seita.9G445800, Seita.9G535900, Seita.J006700, Seita.J008500, Seita.J009500, Seita.J010500, Seita.J018300, Seita.J020300
